Organism: Nocardia speluncae. Proteins placed by automatic annotation (unreviewed entries).

Sub-pathway: (S)-3-hydroxy-3-methylglutaryl-CoA from (R)-mevalonate
Step 1 of 1: hydroxymethylglutaryl-CoA reductase (EC 1.1.1.88). Genes: HGA13_21190 (A0A846XLP3)
  (R)-mevalonate + 2 NAD(+) + CoA = (3S)-3-hydroxy-3-methylglutaryl-CoA + 2 NADH + 2 H(+) [RHEA:14833]

Pathway: (R)-mevalonate degradation (metabolic intermediate metabolism) in Nocardia speluncae.
